EMBL GEMs Lactobacillus herbarum TCF032 E4: Arginine and proline metabolism
Organism: Lactobacillus herbarum TCF032 E4
10 reactions and 13 genes.
The model file names no subsystems; reactions are grouped by the subsystem or pathway that their identifiers have in BiGG, VMH, KEGG or MetaCyc, so a group may be only a fragment of its pathway.

1. Acetylornithine transaminase (ACOTA), EC 2.6.1.11
   N2-Acetyl-L-ornithine + 2-Oxoglutarate ⇌ N-Acetyl-L-glutamate 5-semialdehyde + L-Glutamate  (cytosol)
   Genes: WP_082137278.1

2. N-acetyl-g-glutamyl-phosphate reductase (AGPR), EC 1.2.1.38
   N-Acetyl-L-glutamate 5-semialdehyde + Nicotinamide adenine dinucleotide phosphate + Phosphate ⇌ N-Acetyl-L-glutamyl 5-phosphate + H+ + Nicotinamide adenine dinucleotide phosphate - reduced  (cytosol)
   Genes: WP_047998857.1

3. N-acetylglutamate synthase (ACGS), EC 2.3.1.1
   Acetyl-CoA + L-Glutamate → N-Acetyl-L-glutamate + Coenzyme A + H+  (cytosol)
   Genes: WP_047998858.1

4. Acetylglutamate kinase (ACGK), EC 2.7.2.8
   N-Acetyl-L-glutamate + ATP → N-Acetyl-L-glutamyl 5-phosphate + ADP  (cytosol)
   Genes: WP_047998859.1

5. Glutamate 5-kinase (GLU5K), EC 2.7.2.11
   ATP + L-Glutamate → ADP + L-Glutamate 5-phosphate  (cytosol)
   Genes: WP_047998629.1

6. Glutamate-5-semialdehyde dehydrogenase (G5SD), EC 1.2.1.41
   L-Glutamate 5-phosphate + H+ + Nicotinamide adenine dinucleotide phosphate - reduced → L-Glutamate 5-semialdehyde + Nicotinamide adenine dinucleotide phosphate + Phosphate  (cytosol)
   Genes: WP_047998630.1

7. Carbamoyl-phosphate synthase (glutamine-hydrolysing) (CBPS), EC 6.3.5.5
   2 ATP + L-Glutamine + H2O + Bicarbonate → 2 ADP + Carbamoyl phosphate + L-Glutamate + 2 H+ + Phosphate  (cytosol)
   Genes: (WP_047998856.1 and WP_047999689.1) or (WP_048000358.1 and WP_048000359.1)

8. Ornithine carbamoyltransferase (OCBT), EC 2.1.3.3
   Carbamoyl phosphate + Ornithine ⇌ L-Citrulline + H+ + Phosphate  (cytosol)
   Genes: WP_047998860.1

9. Argininosuccinate synthase (ARGSS), EC 6.3.4.5
   L-Aspartate + ATP + L-Citrulline → AMP + N(omega)-(L-Arginino)succinate + H+ + Diphosphate  (cytosol)
   Genes: WP_047999007.1

10. Argininosuccinate lyase (ARGSL), EC 4.3.2.1
   N(omega)-(L-Arginino)succinate ⇌ L-Arginine + Fumarate  (cytosol)
   Genes: WP_047999008.1